# Cellular respiration > oxidative phosphorylation > ATP synthase complex > membrane MF0 subcomplex > subunit g

Organism: Eragrostis curvula
Source: MapMan bin assignment (PLAZA 5.0)

Genes assigned to this bin (4):
EJB05_16260, EJB05_16264, EJB05_17159, EJB05_36684

Identifier: 2.4.6.1.5
Parent bin: Cellular respiration > oxidative phosphorylation > ATP synthase complex > membrane MF0 subcomplex
